One subsystem of 2591848.3 (emmamglass/ProbioticsAndWomensHealth), a genome-scale metabolic model of Tsukamurella sputi: 13 reactions and 8 genes.
The model file names no subsystems; reactions are grouped by the subsystem or pathway that their identifiers have in BiGG, VMH, KEGG or MetaCyc, so a group may be only a fragment of its pathway.
Gene identifiers with a prefix, such as tsm:ASU32_06950, appear to be sequence matches in KEGG and can belong to other species.

- 4-(Phosphonooxy)-threonine + H2O → 4-Hydroxy-L-threonine + Phosphate in the cytosol. O-Phospho-4-hydroxy-L-threonine phospho-lyase (adding water) (EC 4.2.3.1), encoded by tsm:ASU32_06950.
- Pyridoxol + ATP ⇌ Pyridoxine phosphate + ADP + H+ in the cytosol. 2.7.1.35 (Plastidal) (EC 2.7.1.-), encoded by rsk:RSKD131_0231.
- O2 + Pyridoxine phosphate → Pyridoxal phosphate + H2O2 in the cytosol. 1.4.3.5 (Plastidal), encoded by tsm:ASU32_04520.
- Pyridoxal + ATP ⇌ Pyridoxal phosphate + ADP + H+ in the cytosol. Rxnbwi-11.D (EC 2.7.1.35), encoded by rsk:RSKD131_0231.
- PM + ATP ⇌ Pyridoxamine phosphate + ADP + H+ in the cytosol. 2.7.1.35 (Plastidal), encoded by rsk:RSKD131_0231.
- H2O + O2 + Pyridoxamine phosphate → NH3 + Pyridoxal phosphate + H2O2 in the cytosol. 1.4.3.5 (Plastidal), encoded by tsm:ASU32_04520.
- NADP + Pyridoxol ⇌ NADPH + H+ + Pyridoxal in the cytosol. PYRIDOXINE-4-DEHYDROGENASE-RXN (EC 1.1.1.65), encoded by rru:Rru_A1059 or tsm:ASU32_01085.
- O2 + Pyridoxol → H2O2 + Pyridoxal in the cytosol. Pyridoxine:oxygen oxidoreductase (deaminating) (EC 1.1.3.12, 1.4.3.5), encoded by tsm:ASU32_04520.
- PM + H2O + O2 → NH3 + H2O2 + Pyridoxal in the cytosol. Pyridoxamine:oxygen oxidoreductase (deaminating) (EC 1.4.3.5), encoded by tsm:ASU32_04520.
- 4-(Phosphonooxy)-threonine + 2-Oxoglutarate ⇌ 2-Oxo-3-hydroxy-4-phosphobutanoate + L-Glutamate in the cytosol. O-Phospho-4-hydroxy-L-threonine:2-oxoglutarate aminotransferase (EC 2.6.1.52), encoded by tsm:ASU32_04510.
- NAD + 4-(Phosphonooxy)-threonine ⇌ 2-Amino-3-oxo-4-phosphonooxybutyrate + NADH + H+ in the cytosol. NAD-dependent threonine 4-phosphate dehydrogenase (EC 1.1.1.262), encoded by rhj:HZY79_12550.
- H+ + 2-Amino-3-oxo-4-phosphonooxybutyrate → 3-Amino-2-oxopropyl phosphate + CO2 in the cytosol. rxn05116, encoded by rhj:HZY79_12550.
- 2-(Acetamidomethylene)succinate + 2 H2O + H+ → CO2 + NH3 + Acetate + 4-Oxobutanoate in the cytosol. 2-(Acetamidomethylene)Succinate Amidohydrolase (Deaminating, Decarboxylating) (EC 3.5.1.29), encoded by mam:Mesau_02079.

Subsystem: Vitamin B6 metabolism